Pathway: Folate biosynthesis - Congregibacter variabilis
KEGG pathway cvb00790
Organism: Congregibacter variabilis (Prokaryotes > Bacteria > other Gammaproteobacteria > Congregibacter)
Derived from the reference map by orthology, which does not show that the pathway is active here.
Class: Metabolism > Metabolism of cofactors and vitamins

Tetrahydrofolate biosynthesis, GTP => THF (module M00126, complete in this genome)
1. GTP => Formamidopyrimidine nucleoside triphosphate. GTP + H2O <=> Formamidopyrimidine nucleoside triphosphate (R00428, EC 3.5.4.16). Catalysed by GTP cyclohydrolase IA: folE (R0135_02295), folE (R0135_05480).
2. Formamidopyrimidine nucleoside triphosphate => 2,5-Diaminopyrimidine nucleoside triphosphate. Formamidopyrimidine nucleoside triphosphate + H2O <=> 2,5-Diaminopyrimidine nucleoside triphosphate + Formate (R05046, EC 3.5.4.16). Catalysed by GTP cyclohydrolase IA: folE.
3. 2,5-Diaminopyrimidine nucleoside triphosphate <=> 2,5-Diamino-6-(5'-triphosphoryl-3',4'-trihydroxy-2'-oxopentyl)-amino-4-oxopyrimidine (R05048, EC 3.5.4.16). Catalysed by GTP cyclohydrolase IA: folE.
4. 2,5-Diamino-6-(5'-triphosphoryl-3',4'-trihydroxy-2'-oxopentyl)-amino-4-oxopyrimidine => 7,8-Dihydroneopterin 3'-triphosphate. 7,8-Dihydroneopterin 3'-triphosphate + H2O <=> 2,5-Diamino-6-(5'-triphosphoryl-3',4'-trihydroxy-2'-oxopentyl)-amino-4-oxopyrimidine (R04639, EC 3.5.4.16). Catalysed by GTP cyclohydrolase IA: folE.
5. 7,8-Dihydroneopterin 3'-triphosphate => Dihydroneopterin phosphate. Reaction R04638. No gene is listed for this step.
6. Dihydroneopterin phosphate => 7,8-Dihydroneopterin. Reaction R04621. No gene is listed for this step.
  Alternative to steps 5-6: 7,8-Dihydroneopterin 3'-triphosphate => 7,8-Dihydroneopterin. 7,8-Dihydroneopterin 3'-triphosphate + 3 H2O <=> 7,8-Dihydroneopterin + 3 Orthophosphate (R04620, EC 3.1.3.1). Catalysed by alkaline phosphatase: R0135_10725; alkaline phosphatase D: R0135_04605.
7. 7,8-Dihydroneopterin => 6-(Hydroxymethyl)-7,8-dihydropterin. 7,8-Dihydroneopterin <=> Glycolaldehyde + 6-(Hydroxymethyl)-7,8-dihydropterin (R03504, EC 4.1.2.25). Catalysed by 7,8-dihydroneopterin aldolase/epimerase/oxygenase: folB (R0135_14350).
8. 6-(Hydroxymethyl)-7,8-dihydropterin => 6-Hydroxymethyl-7,8-dihydropterin diphosphate. ATP + 6-(Hydroxymethyl)-7,8-dihydropterin <=> AMP + 6-Hydroxymethyl-7,8-dihydropterin diphosphate (R03503, EC 2.7.6.3). Catalysed by 2-amino-4-hydroxy-6-hydroxymethyldihydropteridine diphosphokinase: folK (R0135_08635), folK (R0135_14355).
9. From the product of step 7: 6-(Hydroxymethyl)-7,8-dihydropterin => Dihydropteroate. 6-(Hydroxymethyl)-7,8-dihydropterin + 4-Aminobenzoate <=> Dihydropteroate + H2O (R03066, EC 2.5.1.15). Catalysed by dihydropteroate synthase: folP (R0135_08725).
10. From the product of step 8: 6-Hydroxymethyl-7,8-dihydropterin diphosphate => Dihydropteroate. 6-Hydroxymethyl-7,8-dihydropterin diphosphate + 4-Aminobenzoate <=> Diphosphate + Dihydropteroate (R03067, EC 2.5.1.15). Catalysed by dihydropteroate synthase: folP.
11. Dihydropteroate => Dihydrofolate. ATP + Dihydropteroate + L-Glutamate <=> ADP + Orthophosphate + Dihydrofolate (R02237, EC 6.3.2.12, 6.3.2.17). Catalysed by dihydrofolate synthase / folylpolyglutamate synthase: R0135_03850.
12. Dihydrofolate <=> Tetrahydrofolate. Tetrahydrofolate + NAD+ <=> Dihydrofolate + NADH + H+ (R00936, EC 1.5.1.3). Catalysed by dihydrofolate reductase: R0135_11145. Alternatively: Tetrahydrofolate + NADP+ <=> Dihydrofolate + NADPH + H+ (R00939, EC 1.5.1.3). Catalysed by dihydrofolate reductase: R0135_11145.

PreQ1 biosynthesis, GTP => 7-Aminomethyl-7-deazaguanine (module M00988, complete in this genome)
1. GTP => Formamidopyrimidine nucleoside triphosphate. Reaction R00428 (folE), as in step 1 of module M00126.
2. Formamidopyrimidine nucleoside triphosphate => 2,5-Diaminopyrimidine nucleoside triphosphate. Reaction R05046 (folE), as in step 2 of module M00126.
3. 2,5-Diaminopyrimidine nucleoside triphosphate => 2,5-Diamino-6-(5'-triphosphoryl-3',4'-trihydroxy-2'-oxopentyl)-amino-4-oxopyrimidine. Reaction R05048 (folE), as in step 3 of module M00126.
4. 2,5-Diamino-6-(5'-triphosphoryl-3',4'-trihydroxy-2'-oxopentyl)-amino-4-oxopyrimidine => 7,8-Dihydroneopterin 3'-triphosphate. Reaction R04639 (folE), as in step 4 of module M00126.
5. 7,8-Dihydroneopterin 3'-triphosphate => 6-Carboxy-5,6,7,8-tetrahydropterin. 7,8-Dihydroneopterin 3'-triphosphate + H2O <=> 6-Carboxy-5,6,7,8-tetrahydropterin + Acetaldehyde + Triphosphate (R09959, EC 4.1.2.50). Catalysed by 6-pyruvoyltetrahydropterin/6-carboxytetrahydropterin synthase: queD (R0135_04385), R0135_17465.
6. 6-Carboxy-5,6,7,8-tetrahydropterin => 7-Carboxy-7-carbaguanine. 6-Carboxy-5,6,7,8-tetrahydropterin <=> 7-Carboxy-7-carbaguanine + Ammonia (R10002, EC 4.3.99.3). Catalysed by 7-carboxy-7-deazaguanine synthase: queE (R0135_09170).
7. 7-Carboxy-7-carbaguanine => 7-Cyano-7-carbaguanine. 2 ATP + Ammonia + 7-Carboxy-7-carbaguanine <=> 2 AMP + 2 Diphosphate + 7-Cyano-7-carbaguanine (R09978, EC 6.3.4.20). Catalysed by 7-cyano-7-deazaguanine synthase: queC (R0135_09165).
8. 7-Cyano-7-carbaguanine => 7-Aminomethyl-7-carbaguanine. 7-Aminomethyl-7-carbaguanine + 2 NADP+ <=> 7-Cyano-7-carbaguanine + 2 NADPH + 2 H+ (R07605, EC 1.7.1.13). Catalysed by 7-cyano-7-deazaguanine reductase: queF (R0135_02370).

Molybdenum cofactor biosynthesis, GTP => molybdenum cofactor (module M00880, complete in this genome)
1. GTP => (8S)-3',8-Cyclo-7,8-dihydroguanosine 5'-triphosphate. GTP + S-Adenosyl-L-methionine + Reduced acceptor <=> (8S)-3',8-Cyclo-7,8-dihydroguanosine 5'-triphosphate + 5'-Deoxyadenosine + L-Methionine + Acceptor (R09394, EC 4.1.99.22). Catalysed by GTP 3',8-cyclase: moaA (R0135_09545).
2. (8S)-3',8-Cyclo-7,8-dihydroguanosine 5'-triphosphate => Precursor Z. (8S)-3',8-Cyclo-7,8-dihydroguanosine 5'-triphosphate + H2O <=> Precursor Z + Diphosphate (R11372, EC 4.6.1.17). Catalysed by cyclic pyranopterin monophosphate synthase: moaC (R0135_02495).
3. Precursor Z => Molybdopterin. Precursor Z + 2 Thiocarboxy-[sulfur-carrier protein] <=> Molybdopterin + 2 Sulfur-carrier protein (R09395, EC 2.8.1.12). Catalysed by molybdopterin synthase catalytic subunit: R0135_02505.
4. Molybdopterin => Adenylated molybdopterin. ATP + Molybdopterin <=> Diphosphate + Adenylated molybdopterin (R09726, EC 2.7.7.75). Catalysed by molybdopterin adenylyltransferase: moaB (R0135_15890).
5. Adenylated molybdopterin => Molybdoenzyme molybdenum cofactor. Adenylated molybdopterin + Molybdate <=> Molybdoenzyme molybdenum cofactor + AMP + H2O (R09735, EC 2.10.1.1). Catalysed by molybdopterin molybdotransferase: R0135_15895.

Further reactions
  GTP => 2,5-Diamino-6-(5-phospho-D-ribosylamino)pyrimidin-4(3H)-one. GTP + 4 H2O <=> Formate + 2,5-Diamino-6-(5-phospho-D-ribosylamino)pyrimidin-4(3H)-one + 2 Orthophosphate (R00425, EC 3.5.4.25). Catalysed by GTP cyclohydrolase II: ribA (R0135_15480); 3,4-dihydroxy 2-butanone 4-phosphate synthase / GTP cyclohydrolase II: ribB (R0135_04440), ribB (R0135_15450).
  7,8-Dihydroneopterin 3'-triphosphate => 6-Pyruvoyltetrahydropterin. 7,8-Dihydroneopterin 3'-triphosphate <=> 6-Pyruvoyltetrahydropterin + Triphosphate (R04286, EC 4.2.3.12). Catalysed by 6-pyruvoyltetrahydropterin/6-carboxytetrahydropterin synthase: queD, R0135_17465.
  7,8-Dihydroneopterin => 7,8-Dihydroxanthopterin. 7,8-Dihydroneopterin + Oxygen <=> 7,8-Dihydroxanthopterin + Formate + Glycolaldehyde (R11037, EC 1.13.11.81). Catalysed by 7,8-dihydroneopterin aldolase/epimerase/oxygenase: folB.
  7,8-Dihydroneopterin <=> 7,8-Dihydromonapterin (R11073, EC 5.1.99.8). Catalysed by 7,8-dihydroneopterin aldolase/epimerase/oxygenase: folB.
  Dihydrofolate <=> Folate. Dihydrofolate + NAD+ <=> Folate + NADH + H+ (R02235, EC 1.5.1.3). Catalysed by dihydrofolate reductase: R0135_11145.
  Folate => Tetrahydrofolate. Tetrahydrofolate + 2 NAD+ <=> Folate + 2 NADH + 2 H+ (R00937, EC 1.5.1.3). Catalysed by dihydrofolate reductase: R0135_11145.
  Tetrahydrofolate <=> THF-L-glutamate. ATP + Tetrahydrofolate + L-Glutamate <=> ADP + Orthophosphate + THF-L-glutamate (R00942, EC 6.3.2.17). Catalysed by dihydrofolate synthase / folylpolyglutamate synthase: R0135_03850.
  Folate => Tetrahydrofolate. Tetrahydrofolate + 2 NADP+ <=> Folate + 2 NADPH + 2 H+ (R00940, EC 1.5.1.3). Catalysed by dihydrofolate reductase: R0135_11145.
  Dihydrofolate <=> Folate. Dihydrofolate + NADP+ <=> Folate + NADPH + H+ (R02236, EC 1.5.1.3). Catalysed by dihydrofolate reductase: R0135_11145.
  Tetrahydrobiopterin => 4a-Hydroxytetrahydrobiopterin. L-Phenylalanine + Tetrahydrobiopterin + Oxygen <=> L-Tyrosine + 4a-Hydroxytetrahydrobiopterin (R07211, EC 1.14.16.1). Catalysed by phenylalanine-4-hydroxylase: R0135_15995.
  4a-Hydroxytetrahydrobiopterin => Dihydrobiopterin. 4a-Hydroxytetrahydrobiopterin <=> Dihydrobiopterin + H2O (R04734, EC 4.2.1.96). Catalysed by 4a-hydroxytetrahydrobiopterin dehydratase: R0135_10555.
  7,8-Dihydrobiopterin => Tetrahydrobiopterin. Tetrahydrobiopterin + NADP+ <=> 7,8-Dihydrobiopterin + NADPH + H+ (R11765, EC 1.5.1.3). Catalysed by dihydrofolate reductase: R0135_11145.
  Molybdoenzyme molybdenum cofactor => Guanylyl molybdenum cofactor. Molybdoenzyme molybdenum cofactor + GTP <=> Guanylyl molybdenum cofactor + Diphosphate (R11581, EC 2.7.7.77). Catalysed by molybdenum cofactor guanylyltransferase: R0135_01855.
  Molybdoenzyme molybdenum cofactor => Cytidylyl molybdenum cofactor. Molybdoenzyme molybdenum cofactor + CTP <=> Cytidylyl molybdenum cofactor + Diphosphate (R11582, EC 2.7.7.76). Catalysed by molybdenum cofactor cytidylyltransferase: R0135_15970.
  Chorismate => 4-Amino-4-deoxychorismate. Chorismate + L-Glutamine <=> 4-Amino-4-deoxychorismate + L-Glutamate (R01716, EC 2.6.1.85). Catalysed by para-aminobenzoate synthetase component I: pabB (R0135_02550).
  4-Amino-4-deoxychorismate => 4-Aminobenzoate. 4-Amino-4-deoxychorismate <=> 4-Aminobenzoate + Pyruvate (R05553, EC 4.1.3.38). Catalysed by 4-amino-4-deoxychorismate lyase: pabC (R0135_03095).
  THF-polyglutamate <=> THF-polyglutamate. ATP + THF-polyglutamate(n) + L-Glutamate <=> ADP + Orthophosphate + THF-polyglutamate(n+1) (R04241, EC 6.3.2.17). Catalysed by dihydrofolate synthase / folylpolyglutamate synthase: R0135_03850.

Modules complete in this genome
  Tetrahydrofolate biosynthesis, GTP => THF (M00126)
  Molybdenum cofactor biosynthesis, GTP => molybdenum cofactor (M00880)
  PreQ1 biosynthesis, GTP => 7-Aminomethyl-7-deazaguanine (M00988)
